AGORA2 Salmonella bongori serovar 66 z41 str SA19983605: Reactions with no subsystem
Organism: Salmonella bongori serovar 66 z41 str SA19983605
23 reactions and 21 genes.

- ADP [cytosol] + 4 proton [periplasm] + hydrogenphosphate [cytosol] -> ATP [cytosol] + Water [cytosol] + 3 proton [cytosol]. ATP synthase (four protons for one ATP), periplasmatic, no gene assigned.
- 2 proton [cytosol] + 0.5 O2 [cytosol] + Ubiquinol-8 [cytosol] -> Water [cytosol] + 2 proton [periplasm] + Ubiquinone-8 [cytosol]. cytochrome oxidase bd (ubiquinol-8: 2 protons), periplasmatic, no gene assigned.
- Formate [cytosol] + 3 proton [cytosol] + Ubiquinone-8 [cytosol] -> Carbon dioxide [cytosol] + 2 proton [periplasm] + Ubiquinol-8 [cytosol]. formate dehydrogenase (quinone-8: 2 protons), periplasmatic, no gene assigned.
- Reduced ferredoxin + Nicotinamide adenine dinucleotide phosphate -> Oxidized ferredoxin + proton + Nicotinamide adenine dinucleotide phosphate - reduced in the cytosol. frdo (EC 1.18.1.2), encoded by LFZ56_RS20845.
- Hydrogen [cytosol] + 2 proton [cytosol] + Ubiquinone-8 [cytosol] -> 2 proton [periplasm] + Ubiquinol-8 [cytosol]. hydrogenase (ubiquinone-8: 2 protons), periplasmatic, no gene assigned.
- proton + Nicotinamide adenine dinucleotide - reduced + Ubiquinone-8 -> Nicotinamide adenine dinucleotide + Ubiquinol-8 in the cytosol. NADH dehydrogenase (ubiquinone-8 ) (EC 1.6.5.3), encoded by LFZ56_RS01165 or LFZ56_RS12735.
- 4.5 proton [cytosol] + Nicotinamide adenine dinucleotide - reduced [cytosol] + Ubiquinone-8 [cytosol] -> 3.5 proton [periplasm] + Nicotinamide adenine dinucleotide [cytosol] + Ubiquinol-8 [cytosol]. NADH dehydrogenase (ubiquinone-8 & 3.5 protons), periplasmatic, no gene assigned.
- 2 proton [cytosol] + Nitrate [cytosol] + Ubiquinol-8 [cytosol] -> Water [cytosol] + 2 proton [periplasm] + Nitrite [cytosol] + Ubiquinone-8 [cytosol]. Nitrate reductase (Ubiquinol-8), periplasmatic, no gene assigned.
- 5 proton + 3 Nicotinamide adenine dinucleotide - reduced + Nitrite -> 2 Water + 3 Nicotinamide adenine dinucleotide + Ammonium in the cytosol. nitrite Reductase (NADH) (EC 1.7.1.15), encoded by LFZ56_RS01740 and unknown gene and LFZ56_RS01735.
- 5 proton + 3 Nicotinamide adenine dinucleotide phosphate - reduced + Nitrite -> 2 Water + 3 Nicotinamide adenine dinucleotide phosphate + Ammonium in the cytosol. Nitrite reductase (NADP) (EC 1.7.1.4), encoded by LFZ56_RS01740 or LFZ56_RS01735.
- 2 proton [cytosol] + Menaquinol 8 [cytosol] + 0.5 O2 [cytosol] -> Water [cytosol] + 2 proton [periplasm] + Menaquinone 8 [cytosol]. cytochrome oxidase bd (menaquinol-8: 2 protons), periplasmatic, no gene assigned.
- Hydrogen [cytosol] + 2 proton [cytosol] + Menaquinone 8 [cytosol] -> 2 proton [periplasm] + Menaquinol 8 [cytosol]. Hydrogenase (menaquinone8: 2 protons), periplasmatic, no gene assigned.
- Dimethyl sulfoxide + Menaquinol 8 -> Dimethyl sulfide + Water + Menaquinone 8 in the cytosol. Dimethyl sulfoxide reductase (Menaquinol 8) (EC 1.8.5.3), encoded by (LFZ56_RS19835 or LFZ56_RS14005 or LFZ56_RS06045) and (LFZ56_RS06050 or LFZ56_RS19830 or LFZ56_RS14000 or LFZ56_RS11305) and (LFZ56_RS19825 or LFZ56_RS13995 or LFZ56_RS06055).
- proton + Menaquinone 8 + Nicotinamide adenine dinucleotide - reduced -> Menaquinol 8 + Nicotinamide adenine dinucleotide in the cytosol. NADH dehydrogenase (menaquinone-8 & 0 protons) (EC 1.6.5.3), encoded by LFZ56_RS01165 or LFZ56_RS12735.
- 2 proton [cytosol] + Menaquinol 8 [cytosol] + Nitrate [cytosol] -> Water [cytosol] + 2 proton [periplasm] + Menaquinone 8 [cytosol] + Nitrite [cytosol]. Nitrate reductase (Menaquinol-8), periplasmatic, no gene assigned.
- 0.0079397 10-Formyltetrahydrofolate + 0.0079397 2-Demethylmenaquinone 8 + 0.0079397 5-Methyltetrahydrofolate + 0.0079397 acyl carrier protein + 0.0018061 Peptidoglycan polymer (n subunits) + 0.0079397 Adenosylcobalamin + 0.26756 L-alanine + 0.0079397 S-Adenosyl-L-methionine + 0.1934 L-arginine + 0.14833 L-asparagine + 0.14833 L-aspartate + 41.2914 ATP + 0.0079397 calcium(2+) + 0.0079397 Chloride + 0.0085871 cardiolipin (tetraoctadecanoyl, n-C18:0) + 0.0085871 cardiolipin (14-methyl-hexadecanoyl, anteiso-C17) + 0.0085871 cardiolipin (15-methyl-hexadecanoyl, iso-C17) + 0.0079397 Coenzyme A + 0.0079397 Co2+ + 0.025039 core oligosaccharide lipid A + 0.026124 CTP + 0.0079397 Cu2+ + 0.056954 L-cysteine + 0.013087 dATP + 0.013786 dCTP + 0.013786 dGTP + DNA replication + 0.013087 dTTP + 0.0079397 Flavin adenine dinucleotide oxidized + 0.0079397 Fe2+ + 0.0079397 Fe3+ + 0.261 L-glutamine + 0.261 L-glutamate + 0.40933 Glycine + 0.0079397 Reduced glutathione + 0.042403 GTP + 41.257 proton + 0.081948 L-histidine + 0.27043 L-isoleucine + 0.0079397 potassium + 0.02504 KDO(2)-lipid IV(A) with laurate + 0.34746 L-leucine + 0.3237 L-lysine + 0.1135 L-methionine + 0.0079397 magnesium + 0.0079397 Mn2+ + 0.0079397 Menaquinone 8 + 0.0079397 Nicotinamide adenine dinucleotide + 0.0079397 Nicotinamide adenine dinucleotide phosphate + 0.0085871 phosphatidylethanolamine (dioctadecanoyl, n-C18:0) + 0.0085871 Phosphatidylethanolamine (14-methyl-hexadecanoyl, anteiso-C17) + 0.0085871 Phosphatidylethanolamine (15-methyl-hexadecanoyl, iso-C17) + 0.0085871 Phosphatidylglycerol (dioctadecanoyl, n-C18:0) + 0.0085871 Phosphatidylglycerol (14-methyl-hexadecanoyl, anteiso-C17) + 0.0085871 Phosphatidylglycerol (15-methyl-hexadecanoyl, iso-C17) + 0.17619 L-phenylalanine + 0.0079397 Protoheme + 0.16103 L-proline + Protein biosynthesis + 0.0079397 Putrescine + 0.0079397 Pyridoxal 5-phosphate + 0.0079397 Ubiquinone-8 + 0.0079397 Riboflavin + RNA transcription + 0.21675 L-serine + 0.0079397 Siroheme + 0.0079397 sulfate + 0.0079397 Spermidine + 0.0079397 5,6,7,8-Tetrahydrofolate + 0.0079397 Thiamine diphosphate + 0.18684 L-threonine + 0.054496 L-tryptophan + 0.11104 L-tyrosine + 0.0018061 Undecaprenyl diphosphate + 0.028225 UTP + 0.30772 L-valine + 0.0079397 Zinc -> 0.0072242 Peptidoglycan polymer (n-1 subunits) + 41.257 ADP + 0.0079397 apoprotein + Produced biomass + 0.0079397 Cobinamide + 0.0079397 5,6-Dimethylbenzimidazole + 45.354 Water + 41.2491 hydrogenphosphate + 0.18489 Diphosphate in the cytosol. bio1, no gene assigned.
- proton + Menaquinol 8 + Trimethylamine N-oxide -> Water + Menaquinone 8 + trimethylamine in the cytosol. Trimethylamine N-oxide reductase (menaquinol 8) (EC 1.6.6.9), encoded by (LFZ56_RS19825 or LFZ56_RS06055 or LFZ56_RS13995) and (LFZ56_RS19830 or LFZ56_RS06050 or LFZ56_RS11305 or LFZ56_RS14000) and (LFZ56_RS06045 or LFZ56_RS19835 or LFZ56_RS14005).
- proton [periplasm] + Menaquinol 8 [cytosol] + Trimethylamine N-oxide [periplasm] -> Water [periplasm] + Menaquinone 8 [cytosol] + trimethylamine [periplasm]. Trimethylamine N-oxide reductase menaquinol 8 (extracellular) irreversible, periplasmatic, no gene assigned.
- 2-Demethylmenaquinol 8 [cytosol] + proton [periplasm] + Trimethylamine N-oxide [periplasm] <-> 2-Demethylmenaquinone 8 [cytosol] + Water [periplasm] + trimethylamine [periplasm]. Trimethylamine N-oxide reductase demethylmenaquinol 8 (extracellular), periplasmatic, no gene assigned.
- 2-Demethylmenaquinone 8 + Hydrogen -> 2-Demethylmenaquinol 8 in the cytosol. Hydrogenase (Demethylmenaquinone-8: 2 protons) (EC 1.12.99.6), encoded by (LFZ56_RS03610 or LFZ56_RS09635 or LFZ56_RS11095) and (LFZ56_RS09640 or LFZ56_RS03595 or LFZ56_RS11090).
- 2-Demethylmenaquinol 8 + Dimethyl sulfoxide -> 2-Demethylmenaquinone 8 + Dimethyl sulfide + Water in the cytosol. Dimethyl sulfoxide reductase (Demethylmenaquinol 8) (EC 1.8.5.3), encoded by (LFZ56_RS11305 or LFZ56_RS14000 or LFZ56_RS19830 or LFZ56_RS06050) and (LFZ56_RS06045 or LFZ56_RS19835 or LFZ56_RS14005) and (LFZ56_RS19825 or LFZ56_RS13995 or LFZ56_RS06055).
- 2-Demethylmenaquinone 8 + proton + Nicotinamide adenine dinucleotide - reduced -> 2-Demethylmenaquinol 8 + Nicotinamide adenine dinucleotide in the cytosol. NADH dehydrogenase (demethylmenaquinone-8 & 0 protons) (EC 1.6.5.3), encoded by LFZ56_RS01165 or LFZ56_RS12735.
- 2-Demethylmenaquinol 8 + proton + Trimethylamine N-oxide -> 2-Demethylmenaquinone 8 + Water + trimethylamine in the cytosol. Trimethylamine N-oxide reductase (demethylmenaquinol 8) (EC 1.6.6.9), encoded by (LFZ56_RS19835 or LFZ56_RS14005 or LFZ56_RS06045) and (LFZ56_RS19830 or LFZ56_RS06050 or LFZ56_RS14000 or LFZ56_RS11305) and (LFZ56_RS19825 or LFZ56_RS13995 or LFZ56_RS06055).

Genes: LFZ56_RS19835, LFZ56_RS14005, LFZ56_RS06045, LFZ56_RS06050, LFZ56_RS19830, LFZ56_RS14000, LFZ56_RS11305, LFZ56_RS19825, LFZ56_RS13995, LFZ56_RS06055, LFZ56_RS20845, LFZ56_RS03610, LFZ56_RS09635, LFZ56_RS11095, LFZ56_RS09640, LFZ56_RS03595, LFZ56_RS11090, LFZ56_RS01165, LFZ56_RS12735, LFZ56_RS01740, LFZ56_RS01735